Cell cycle organisation > DNA replication > preinitiation > origin recognition complex
Beta vulgaris, MapMan bin assignment (PLAZA 5.0)

Identifier: 13.2.1.1
Parent bin: Cell cycle organisation > DNA replication > preinitiation
Child terms with annotated genes: Cell cycle organisation > DNA replication > preinitiation > origin recognition complex > component ORC1 (2); Cell cycle organisation > DNA replication > preinitiation > origin recognition complex > component ORC2 (1); Cell cycle organisation > DNA replication > preinitiation > origin recognition complex > component ORC3 (2); Cell cycle organisation > DNA replication > preinitiation > origin recognition complex > component ORC4 (1); Cell cycle organisation > DNA replication > preinitiation > origin recognition complex > component ORC5 (1); Cell cycle organisation > DNA replication > preinitiation > origin recognition complex > component ORC6 (3)

Cell cycle organisation > DNA replication > preinitiation > origin recognition complex > component ORC1 (2):
EL10Ac4g10265, EL10Ac4g10281

Cell cycle organisation > DNA replication > preinitiation > origin recognition complex > component ORC2 (1):
EL10Ac3g06655

Cell cycle organisation > DNA replication > preinitiation > origin recognition complex > component ORC3 (2):
EL10Ac4g08387, EL10Ac2g03131

Cell cycle organisation > DNA replication > preinitiation > origin recognition complex > component ORC4 (1):
EL10Ac6g14273

Cell cycle organisation > DNA replication > preinitiation > origin recognition complex > component ORC5 (1):
EL10Ac1g00402

Cell cycle organisation > DNA replication > preinitiation > origin recognition complex > component ORC6 (3):
EL10Ac2g03274, EL10Ac2g04116, EL10Ac6g13193
